Pathway: Pyruvate metabolism - Halopseudomonas maritima
KEGG pathway harr00620
Organism: Halopseudomonas maritima (Prokaryotes > Bacteria > other Gammaproteobacteria > Halopseudomonas)
The steps and any description are KEGG's general ones. This genome's genes are matched to them by orthology.
Class: Metabolism > Carbohydrate metabolism

Pyruvate oxidation, pyruvate => acetyl-CoA (module M00307, complete in this genome)
Step 1: Pyruvate + Thiamin diphosphate => 2-(alpha-Hydroxyethyl)thiamine diphosphate. Pyruvate + Thiamin diphosphate <=> 2-(alpha-Hydroxyethyl)thiamine diphosphate + CO2 (R00014, EC 1.2.4.1). Catalysed by pyruvate dehydrogenase E1 component: aceE (HV822_13645).
Step 2: 2-(alpha-Hydroxyethyl)thiamine diphosphate + Enzyme N6-(lipoyl)lysine <=> [Dihydrolipoyllysine-residue acetyltransferase] S-acetyldihydrolipoyllysine + Thiamin diphosphate (R03270, EC 1.2.4.1). Catalysed by pyruvate dehydrogenase E1 component: aceE.
Step 3: [Dihydrolipoyllysine-residue acetyltransferase] S-acetyldihydrolipoyllysine <=> Acetyl-CoA + Enzyme N6-(dihydrolipoyl)lysine. Acetyl-CoA + Enzyme N6-(dihydrolipoyl)lysine <=> CoA + [Dihydrolipoyllysine-residue acetyltransferase] S-acetyldihydrolipoyllysine (R02569, EC 2.3.1.12). Catalysed by pyruvate dehydrogenase E2 component (dihydrolipoyllysine-residue acetyltransferase): aceF (HV822_13640).
* Alternative to steps 1-3: Pyruvate => Acetyl-CoA. Pyruvate + CoA + NAD+ <=> Acetyl-CoA + CO2 + NADH + H+ (R00209, EC 1.2.1.104). Catalysed by pyruvate dehydrogenase E1 component: aceE; dihydrolipoyl dehydrogenase: lpdA (HV822_00720); pyruvate dehydrogenase E2 component (dihydrolipoyllysine-residue acetyltransferase): aceF.
Step 4: Enzyme N6-(dihydrolipoyl)lysine <=> Enzyme N6-(lipoyl)lysine. Enzyme N6-(dihydrolipoyl)lysine + NAD+ <=> Enzyme N6-(lipoyl)lysine + NADH + H+ (R07618, EC 1.8.1.4). Catalysed by dihydrolipoyl dehydrogenase: lpdA.

Phosphate acetyltransferase-acetate kinase pathway, acetyl-CoA => acetate (module M00579, complete in this genome)
Step 1: Acetyl-CoA <=> Acetyl phosphate. Acetyl-CoA + Orthophosphate <=> CoA + Acetyl phosphate (R00230, EC 2.3.1.8). Catalysed by phosphate acetyltransferase: pta (HV822_05205).
Step 2: Acetyl phosphate <=> Acetate. ATP + Acetate <=> ADP + Acetyl phosphate (R00315, EC 2.7.2.1). Catalysed by acetate kinase: HV822_05200.

C4-dicarboxylic acid cycle, NADP - malic enzyme type (module M00172, partly present)
Step 1: Phosphoenolpyruvate => Oxaloacetate. Orthophosphate + Oxaloacetate <=> H2O + Phosphoenolpyruvate + CO2 (R00345, EC 4.1.1.31). Catalysed by phosphoenolpyruvate carboxylase: ppc (HV822_13390).
Step 2: Oxaloacetate <=> (S)-Malate. Reaction R00343. No gene is listed for this step.
Step 3: (S)-Malate <=> Pyruvate + CO2. (S)-Malate + NADP+ <=> Pyruvate + CO2 + NADPH + H+ (R00216, EC 1.1.1.40). Catalysed by malate dehydrogenase (oxaloacetate-decarboxylating)(NADP+): HV822_07205.
Step 4: Pyruvate <=> Phosphoenolpyruvate. Reaction R00206. No gene is listed for this step.

Further reactions
* Pyruvate <=> Phosphoenolpyruvate. ATP + Pyruvate + H2O <=> AMP + Phosphoenolpyruvate + Orthophosphate (R00199, EC 2.7.9.2). Catalysed by pyruvate, water dikinase: ppsA (HV822_17255).
* Phosphoenolpyruvate => Pyruvate. ATP + Pyruvate <=> ADP + Phosphoenolpyruvate (R00200, EC 2.7.1.40). Catalysed by pyruvate kinase: pyk (HV822_15030).
* Acetyl phosphate => Acetate. Acetyl phosphate + H2O <=> Acetate + Orthophosphate (R00317, EC 3.6.1.7). Catalysed by acylphosphatase: HV822_03820.
* Acetate <=> Acetyl adenylate. ATP + Acetate <=> Diphosphate + Acetyl adenylate (R00316, EC 6.2.1.1). Catalysed by acetyl-CoA synthetase: acs (HV822_11750).
* Acetyl adenylate <=> Acetyl-CoA. Acetyl adenylate + CoA <=> AMP + Acetyl-CoA (R00236, EC 6.2.1.1). Catalysed by acetyl-CoA synthetase: acs.
* Acetyl-CoA => Acetoacetyl-CoA. 2 Acetyl-CoA <=> CoA + Acetoacetyl-CoA (R00238, EC 2.3.1.9). Catalysed by acetyl-CoA C-acetyltransferase: HV822_05260, HV822_11745.
* Acetyl-CoA => (S)-Malate. (S)-Malate + CoA <=> Acetyl-CoA + H2O + Glyoxylate (R00472, EC 2.3.3.9). Catalysed by malate synthase: HV822_05925.
* Pyruvate => Oxaloacetate. ATP + Pyruvate + HCO3- <=> ADP + Orthophosphate + Oxaloacetate (R00344, EC 6.4.1.1). Catalysed by pyruvate carboxylase subunit A: HV822_08765; pyruvate carboxylase subunit B: oadA (HV822_08760).
* Acetyl-CoA => Malonyl-CoA. ATP + Acetyl-CoA + HCO3- <=> ADP + Orthophosphate + Malonyl-CoA (R00742, EC 6.4.1.2). Catalysed by acetyl-CoA carboxylase, biotin carboxylase subunit: accC (HV822_14050); acetyl-CoA carboxylase carboxyl transferase subunit alpha: accA (HV822_13590); acetyl-CoA carboxylase carboxyl transferase subunit beta: accD (HV822_01735); acetyl-CoA carboxylase biotin carboxyl carrier protein: accB (HV822_14055).
* Acetyl-CoA => alpha-Isopropylmalate. alpha-Isopropylmalate + CoA <=> Acetyl-CoA + 3-Methyl-2-oxobutanoic acid + H2O (R01213, EC 2.3.3.13). Catalysed by 2-isopropylmalate synthase: leuA (HV822_05035), HV822_08965, HV822_11950.
* Pyruvate <=> (R)-Lactate. (R)-Lactate + Quinone <=> Pyruvate + Hydroquinone (R11591, EC 1.1.5.12). Catalysed by D-lactate dehydrogenase (quinone): dld (HV822_11245).
* (R)-Lactate <=> Pyruvate. (R)-Lactate + NAD+ <=> Pyruvate + NADH + H+ (R00704, EC 1.1.1.28). Catalysed by D-lactate dehydrogenase (quinone): dld.
* Oxaloacetate <=> Phosphoenolpyruvate. ATP + Oxaloacetate <=> ADP + Phosphoenolpyruvate + CO2 (R00341, EC 4.1.1.49). Catalysed by phosphoenolpyruvate carboxykinase (ATP): HV822_05535.
* Phosphoenolpyruvate => Pyruvate. Nucleoside triphosphate + Pyruvate <=> NDP + Phosphoenolpyruvate (R02320, EC 2.7.1.40). Catalysed by pyruvate kinase: pyk.
* Oxaloacetate => Pyruvate. Oxaloacetate + 2 Sodium cation <=> Pyruvate + CO2 + 2 Sodium cation (R12212, EC 7.2.4.2). Catalysed by oxaloacetate decarboxylase (Na+ extruding) subunit alpha: oadA (HV822_03030); oxaloacetate decarboxylase (Na+ extruding) subunit gamma: HV822_03035; carboxybiotin decarboxylase: HV822_03025.
* (S)-Malate <=> Fumarate. (S)-Malate <=> Fumarate + H2O (R01082, EC 4.2.1.2). Catalysed by fumarate hydratase, class I: HV822_15020; fumarate hydratase, class II: HV822_04915.
* (S)-Malate <=> Oxaloacetate. (S)-Malate + FAD <=> Oxaloacetate + FADH2 (R01257, EC 1.1.5.4). Catalysed by malate dehydrogenase (quinone): mqo (HV822_04400).
* (S)-Lactate => Pyruvate. (S)-Lactate + 2 Ferricytochrome c <=> Pyruvate + 2 Ferrocytochrome c + 2 H+ (R00196, EC 1.1.2.3). Catalysed by L-lactate dehydrogenase (cytochrome): lldD (HV822_11240).
* Acetaldehyde <=> Acetyl-CoA. Acetaldehyde + CoA + NAD+ <=> Acetyl-CoA + NADH + H+ (R00228, EC 1.2.1.10). Catalysed by acetaldehyde/propanal dehydrogenase: HV822_17980.
* Acetaldehyde <=> Acetate. Acetaldehyde + NAD+ + H2O <=> Acetate + NADH + H+ (R00710, EC 1.2.1.3). Catalysed by aldehyde dehydrogenase (NAD+): HV822_17140.
* Acetaldehyde <=> Acetate. Acetaldehyde + NADP+ + H2O <=> Acetate + NADPH + H+ (R00711, EC 1.2.1.-). Catalysed by aldehyde dehydrogenase: HV822_03515.
* Ethanol <=> Acetaldehyde. Ethanol + NAD+ <=> Acetaldehyde + NADH + H+ (R00754, EC 1.1.1.1). Catalysed by S-(hydroxymethyl)glutathione dehydrogenase / alcohol dehydrogenase: HV822_14890.
* (R)-S-Lactoylglutathione => (R)-Lactate. (R)-S-Lactoylglutathione + H2O <=> Glutathione + (R)-Lactate (R01736, EC 3.1.2.6). Catalysed by hydroxyacylglutathione hydrolase: HV822_05220, gloB (HV822_15825).
* Methylglyoxal => (R)-Lactate. (R)-Lactate <=> Methylglyoxal + H2O (R09796, EC 4.2.1.130). Catalysed by D-lactate dehydratase / protein deglycase: hchA (HV822_00705).
* (R)-S-Lactoylglutathione <=> Methylglyoxal. (R)-S-Lactoylglutathione <=> Glutathione + Methylglyoxal (R02530, EC 4.4.1.5). Catalysed by lactoylglutathione lyase: gloA (HV822_00565), gloA (HV822_09595).
* Ethanol <=> Acetaldehyde. Ethanol + 2 Ferricytochrome c <=> 2 Ferrocytochrome c + Acetaldehyde + 2 H+ (R05198, EC 1.1.2.8). Catalysed by alcohol dehydrogenase (cytochrome c): HV822_03610, exaA (HV822_03635).

Other genes on the map
* HV822_05870: fumarylacetoacetate hydrolase family protein [K29029; EC 5.3.2.2]

Compounds on the reference map, across all species
Pyruvate; Acetyl-CoA; Acetate; Oxaloacetate; Succinate; Formate; Thiamin diphosphate; Phosphoenolpyruvate; Malonyl-CoA; Acetaldehyde; Fumarate; (S)-Malate; (S)-Lactate; Acetyl phosphate; (R)-Lactate; Acetoacetyl-CoA; (S)-Lactaldehyde; Ethanol; Methylglyoxal; (R)-Lactaldehyde; (R)-2-Hydroxybutane-1,2,4-tricarboxylate; (R)-2-Ethylmalate; alpha-Isopropylmalate; Acetylenedicarboxylate; (R)-S-Lactoylglutathione; 2-Hydroxyethylenedicarboxylate; 2-(alpha-Hydroxyethyl)thiamine diphosphate; Acetyl adenylate; 2-Propylmalate; Enzyme N6-(lipoyl)lysine; Enzyme N6-(dihydrolipoyl)lysine; [Dihydrolipoyllysine-residue acetyltransferase] S-acetyldihydrolipoyllysine

Modules complete in this genome
* Phosphate acetyltransferase-acetate kinase pathway, acetyl-CoA => acetate (M00579)
* Pyruvate oxidation, pyruvate => acetyl-CoA (M00307)

Related pathways
* Glycolysis / Gluconeogenesis; Citrate cycle (TCA cycle); Fatty acid biosynthesis; Alanine, aspartate and glutamate metabolism; Glycine, serine and threonine metabolism; Valine, leucine and isoleucine biosynthesis; Lysine biosynthesis; Glyoxylate and dicarboxylate metabolism; Propanoate metabolism; Butanoate metabolism; Nicotinate and nicotinamide metabolism
